KIAA0586
Organism: Homo sapiens
Evidence: text mining, prediction, high-throughput screens or automatic expansion of pathway diagrams; not curated as such by hand
Identifier: Q9BVV6
Protein name: Protein TALPID3

Text-mined or predicted regulation:
1. Transcription factors without a cited paper, each regulates transcription of KIAA0586: CTCF [ARACNe-GTEx, PAZAR, DoRothEA confidence D]; E2F1, ETS1, FOS, FOXA1, FOXP1, GATA3, SPI1, TFAP2C [PAZAR, DoRothEA confidence D]; E2F2 [RegNetwork, TRED, DoRothEA confidence D]; STAT3 [ENCODE-proximal]; ZBTB11 [ReMap, DoRothEA confidence D]